RNA biosynthesis > transcriptional regulation
Selaginella moellendorffii, MapMan bin assignment (PLAZA 5.0)

Identifier: 15.5
Parent bin: RNA biosynthesis
Child terms with annotated genes: RNA biosynthesis > transcriptional regulation > C2C2 transcription factor superfamily (52); RNA biosynthesis > transcriptional regulation > transcription factor (E2F) (3); RNA biosynthesis > transcriptional regulation > transcription factor (EIL) (5); RNA biosynthesis > transcriptional regulation > transcription factor (GRAS) (54); RNA biosynthesis > transcriptional regulation > transcription factor (HSF) (7); RNA biosynthesis > transcriptional regulation > transcription factor (MADS/AGL) (18); RNA biosynthesis > transcriptional regulation > transcription factor (C2H2-ZF) (34); RNA biosynthesis > transcriptional regulation > transcription factor (C3H-ZF) (23); RNA biosynthesis > transcriptional regulation > transcription factor (NAC) (21); RNA biosynthesis > transcriptional regulation > transcription factor (SBP) (11); RNA biosynthesis > transcriptional regulation > transcription factor (TCP) (6); RNA biosynthesis > transcriptional regulation > MYB  transcription factor superfamily (60); RNA biosynthesis > transcriptional regulation > transcription factor (Trihelix) (15); RNA biosynthesis > transcriptional regulation > transcription factor (TUB) (6); RNA biosynthesis > transcriptional regulation > WRKY transcription factor activity (19); RNA biosynthesis > transcriptional regulation > transcription factor (ARR-B) (5); RNA biosynthesis > transcriptional regulation > transcription factor (AS2/LOB) (15); RNA biosynthesis > transcriptional regulation > transcription factor (ARID) (1); RNA biosynthesis > transcriptional regulation > transcription factor (CAMTA) (3); RNA biosynthesis > transcriptional regulation > transcription factor (ELF3) (2); RNA biosynthesis > transcriptional regulation > transcription factor (PHD) (2); RNA biosynthesis > transcriptional regulation > Homeobox  transcription factor superfamily (36); RNA biosynthesis > transcriptional regulation > transcription factor (bHLH) (58); RNA biosynthesis > transcriptional regulation > transcription factor (BBR/BPC) (1); RNA biosynthesis > transcriptional regulation > transcription factor (BSD) (5); RNA biosynthesis > transcriptional regulation > transcription factor (OFP) (6); RNA biosynthesis > transcriptional regulation > phosphatase-type transcription factor (DBP) (2); RNA biosynthesis > transcriptional regulation > transcription factor (BZR) (5); RNA biosynthesis > transcriptional regulation > transcription factor (LFY) (2); RNA biosynthesis > transcriptional regulation > transcription factor (LIM) (3); RNA biosynthesis > transcriptional regulation > bZIP  transcription factor superfamily (30); RNA biosynthesis > transcriptional regulation > transcription factor (HRT) (2); RNA biosynthesis > transcriptional regulation > transcription factor (PLATZ) (16); RNA biosynthesis > transcriptional regulation > transcription factor (TIFY) (9); RNA biosynthesis > transcriptional regulation > transcription factor (SRS) (4); RNA biosynthesis > transcriptional regulation > transcription factor (SAP) (1); RNA biosynthesis > transcriptional regulation > transcription factor (HUA2) (3); RNA biosynthesis > transcriptional regulation > NF-Y transcription factor complex (9); RNA biosynthesis > transcriptional regulation > B3  transcription factor superfamily (18); RNA biosynthesis > transcriptional regulation > GRF-GIF transcription factor complex (7); RNA biosynthesis > transcriptional regulation > transcriptional repression (22); RNA biosynthesis > transcriptional regulation > transcriptional co-activator (BET/GTE) (3); RNA biosynthesis > transcriptional regulation > transcriptional co-activator (P15) (2); RNA biosynthesis > transcriptional regulation > transcriptional co-regulator (Pirin) (1); RNA biosynthesis > transcriptional regulation > NIN-like  transcription factor superfamily (18); RNA biosynthesis > transcriptional regulation > AP2/ERF  transcription factor superfamily (37); RNA biosynthesis > transcriptional regulation > AHL transcription factor superfamily (5); RNA biosynthesis > transcriptional regulation > transcription factor (TCX/CPP) (4)

RNA biosynthesis > transcriptional regulation > C2C2 transcription factor superfamily (52):
SMO075G0003, SMO116G0093, SMO118G0037, SMO118G0113, SMO118G0158, SMO118G0460, SMO119G0382, SMO139G0051, SMO141G0220, SMO141G0221, SMO142G0059, SMO144G0037, SMO163G0049, SMO164G0091, SMO165G0021, SMO169G0169, SMO181G0008, SMO181G0018, SMO196G0010, SMO201G0154, SMO202G0012, SMO202G0016, SMO202G0077, SMO230G0009, SMO236G0096,
SMO245G0002, SMO245G0009, SMO245G0015, SMO245G0020, SMO245G0024, SMO259G0029, SMO301G0030, SMO301G0044, SMO332G0009, SMO340G0260, SMO341G0003, SMO347G0645, SMO351G0016, SMO356G0270, SMO358G0272, SMO358G0357, SMO358G0463, SMO358G0465, SMO358G0494, SMO361G0452, SMO364G0087, SMO364G0443, SMO364G0511, SMO364G0545, SMO364G0801,
SMO364G0810, SMO367G0735

RNA biosynthesis > transcriptional regulation > transcription factor (E2F) (3):
SMO133G0001, SMO228G0135, SMO239G0006

RNA biosynthesis > transcriptional regulation > transcription factor (EIL) (5):
- SMO209G0002
- SMO200G0199
- SMO089G0005
- SMO200G0147
- SMO201G0003

RNA biosynthesis > transcriptional regulation > transcription factor (GRAS) (54):
SMO266G0072, SMO364G0167, SMO171G0049, SMO266G0017, SMO353G0357, SMO171G0088, SMO367G1030, SMO353G0309, SMO137G0168, SMO110G0007, SMO367G0879, SMO331G0071, SMO351G0504, SMO141G0071, SMO196G0086, SMO351G0544, SMO252G0011, SMO171G0142, SMO137G0249, SMO353G0259, SMO171G0085, SMO356G0073, SMO353G0388, SMO358G0343, SMO141G0089,
SMO347G0264, SMO142G0052, SMO228G0110, SMO353G0151, SMO358G0662, SMO143G0207, SMO351G0478, SMO171G0050, SMO201G0001, SMO197G0031, SMO351G0498, SMO367G0998, SMO203G0009, SMO144G0161, SMO358G0093, SMO367G0446, SMO353G0112, SMO118G0473, SMO340G0048, SMO171G0128, SMO353G0127, SMO353G0132, SMO308G0020, SMO356G0566, SMO145G0229,
SMO171G0053, SMO351G0599, SMO340G0095, SMO172G0054

RNA biosynthesis > transcriptional regulation > transcription factor (HSF) (7):
SMO115G0042, SMO116G0482, SMO169G0003, SMO230G0026, SMO331G0041, SMO351G0519, SMO367G0322

RNA biosynthesis > transcriptional regulation > transcription factor (MADS/AGL) (18):
- SMO117G0024
- SMO114G0074
- SMO254G0020
- SMO143G0156
- SMO364G0291
- SMO265G0004
- SMO340G0138
- SMO115G0180
- SMO358G0390
- SMO196G0093
- SMO240G0034
- SMO271G0020
- SMO115G0020
- SMO169G0312
- SMO115G0132
- SMO347G0050
- SMO115G0292
- SMO329G0064

RNA biosynthesis > transcriptional regulation > transcription factor (C2H2-ZF) (34):
SMO367G0009, SMO203G0233, SMO115G0216, SMO353G0301, SMO174G0224, SMO145G0147, SMO356G0172, SMO239G0177, SMO356G0700, SMO230G0041, SMO164G0064, SMO269G0014, SMO143G0017, SMO356G0105, SMO165G0002, SMO144G0080, SMO228G0114, SMO364G0785, SMO239G0124, SMO172G0037, SMO361G0285, SMO347G0254, SMO143G0157, SMO146G0082, SMO119G0200,
SMO118G0350, SMO367G1085, SMO335G0014, SMO164G0262, SMO166G0064, SMO147G0089, SMO143G0129, SMO116G0407, SMO347G0135

RNA biosynthesis > transcriptional regulation > transcription factor (C3H-ZF) (23):
SMO116G0382, SMO118G0114, SMO119G0037, SMO119G0493, SMO133G0007, SMO143G0082, SMO147G0117, SMO147G0126, SMO172G0209, SMO181G0027, SMO184G0011, SMO198G0058, SMO200G0130, SMO266G0043, SMO273G0018, SMO304G0128, SMO340G0204, SMO343G0095, SMO356G0193, SMO358G0089, SMO364G0763, SMO367G0334, SMO367G0960

RNA biosynthesis > transcriptional regulation > transcription factor (NAC) (21):
- SMO367G0104
- SMO367G1241
- SMO119G0152
- SMO367G1239
- SMO115G0097
- SMO172G0067
- SMO364G0028
- SMO143G0182
- SMO364G0230
- SMO112G0004
- SMO367G0846
- SMO367G0773
- SMO244G0099
- SMO174G0245
- SMO364G0680
- SMO367G1249
- SMO364G0808
- SMO119G0219
- SMO364G0368
- SMO174G0074
- SMO115G0086

RNA biosynthesis > transcriptional regulation > transcription factor (SBP) (11):
SMO134G0174 SMO134G0178 SMO165G0177 SMO200G0079 SMO244G0077 SMO358G0033 SMO358G0344 SMO364G0060 SMO364G0776 SMO367G0605 SMO367G0900

RNA biosynthesis > transcriptional regulation > transcription factor (TCP) (6):
- SMO114G0141
- SMO361G0399
- SMO232G0069
- SMO146G0158
- SMO119G0425
- SMO361G0825

RNA biosynthesis > transcriptional regulation > MYB  transcription factor superfamily (60):
- SMO145G0069
- SMO367G1152
- SMO144G0099
- SMO361G0521
- SMO147G0357
- SMO147G0203
- SMO232G0010
- SMO361G0730
- SMO358G0008
- SMO145G0217
- SMO358G0285
- SMO118G0030
- SMO332G0040
- SMO367G0315
- SMO144G0153
- SMO144G0100
- SMO351G0476
- SMO358G0098
- SMO351G0500
- SMO116G0270
- SMO143G0040
- SMO364G0077
- SMO169G0032
- SMO358G0358
- SMO356G0471
- SMO364G0938
- SMO271G0150
- SMO356G0029
- SMO144G0207
- SMO348G0054
- SMO361G0774
- SMO364G0641
- SMO351G0149
- SMO238G0038
- SMO228G0078
- SMO144G0137
- SMO367G0838
- SMO356G0168
- SMO367G0639
- SMO367G1296
- SMO118G0142
- SMO147G0161
- SMO115G0294
- SMO356G0445
- SMO169G0038
- SMO364G0552
- SMO356G0064
- SMO361G0382
- SMO137G0305
- SMO273G0021
- SMO351G0280
- SMO165G0164
- SMO146G0223
- SMO352G0058
- SMO351G0227
- SMO202G0071
- SMO164G0184
- SMO367G0504
- SMO351G0249
- SMO358G0447

RNA biosynthesis > transcriptional regulation > transcription factor (Trihelix) (15):
- SMO347G0082
- SMO358G0437
- SMO112G0105
- SMO203G0160
- SMO145G0016
- SMO358G0316
- SMO112G0017
- SMO364G0952
- SMO198G0041
- SMO134G0042
- SMO165G0051
- SMO118G0376
- SMO194G0050
- SMO358G0001
- SMO348G0046

RNA biosynthesis > transcriptional regulation > transcription factor (TUB) (6):
SMO356G0502, SMO351G0421, SMO137G0108, SMO367G0015, SMO347G0530, SMO117G0329

RNA biosynthesis > transcriptional regulation > WRKY transcription factor activity (19):
SMO115G0321 SMO356G0299 SMO343G0098 SMO367G0447 SMO364G0328 SMO361G0531 SMO134G0073 SMO298G0034 SMO115G0184 SMO118G0505 SMO356G0742 SMO164G0092 SMO166G0004 SMO116G0200 SMO353G0355 SMO364G0431 SMO356G0650 SMO115G0089 SMO356G0184

RNA biosynthesis > transcriptional regulation > transcription factor (ARR-B) (5):
- SMO118G0074
- SMO145G0267
- SMO164G0077
- SMO197G0013
- SMO340G0250

RNA biosynthesis > transcriptional regulation > transcription factor (AS2/LOB) (15):
- SMO198G0084
- SMO271G0105
- SMO356G0460
- SMO144G0186
- SMO169G0283
- SMO353G0196
- SMO147G0412
- SMO361G0800
- SMO201G0220
- SMO361G0564
- SMO115G0221
- SMO201G0091
- SMO174G0172
- SMO200G0227
- SMO356G0616

RNA biosynthesis > transcriptional regulation > transcription factor (ARID) (1):
SMO196G0038

RNA biosynthesis > transcriptional regulation > transcription factor (CAMTA) (3):
SMO171G0123, SMO137G0216, SMO361G0441

RNA biosynthesis > transcriptional regulation > transcription factor (ELF3) (2):
- SMO141G0083
- SMO115G0085

RNA biosynthesis > transcriptional regulation > transcription factor (PHD) (2):
- SMO115G0301
- SMO356G0690

RNA biosynthesis > transcriptional regulation > Homeobox  transcription factor superfamily (36):
- SMO223G0041
- SMO364G0323
- SMO134G0244
- SMO196G0215
- SMO367G0995
- SMO358G0261
- SMO271G0139
- SMO329G0050
- SMO367G1066
- SMO118G0245
- SMO361G0035
- SMO141G0081
- SMO141G0051
- SMO367G0526
- SMO239G0008
- SMO137G0125
- SMO239G0078
- SMO169G0113
- SMO351G0028
- SMO115G0009
- SMO351G0383
- SMO200G0152
- SMO347G0087
- SMO118G0544
- SMO169G0054
- SMO347G0308
- SMO118G0183
- SMO351G0524
- SMO118G0426
- SMO356G0189
- SMO196G0206
- SMO351G0338
- SMO361G0372
- SMO356G0190
- SMO169G0246
- SMO358G0127

RNA biosynthesis > transcriptional regulation > transcription factor (bHLH) (58):
SMO014G0043, SMO114G0130, SMO115G0030, SMO115G0056, SMO115G0143, SMO116G0088, SMO117G0214, SMO117G0300, SMO118G0243, SMO118G0284, SMO137G0186, SMO144G0179, SMO145G0159, SMO146G0224, SMO147G0123, SMO147G0142, SMO147G0171, SMO165G0062, SMO165G0109, SMO165G0178, SMO174G0089, SMO176G0003, SMO196G0023, SMO196G0049, SMO201G0185,
SMO228G0041, SMO230G0062, SMO231G0032, SMO232G0040, SMO232G0131, SMO240G0043, SMO266G0108, SMO270G0033, SMO274G0033, SMO304G0020, SMO304G0116, SMO340G0086, SMO340G0212, SMO347G0063, SMO347G0123, SMO351G0060, SMO351G0123, SMO353G0192, SMO356G0362, SMO356G0684, SMO356G0708, SMO358G0555, SMO361G0328, SMO361G0349, SMO361G0585,
SMO364G0059, SMO364G0911, SMO365G0027, SMO367G0011, SMO367G0040, SMO367G0255, SMO367G0533, SMO367G0980

RNA biosynthesis > transcriptional regulation > transcription factor (BBR/BPC) (1):
SMO116G0271

RNA biosynthesis > transcriptional regulation > transcription factor (BSD) (5):
SMO146G0267, SMO164G0251, SMO174G0142, SMO181G0015, SMO236G0051

RNA biosynthesis > transcriptional regulation > transcription factor (OFP) (6):
- SMO115G0059
- SMO169G0089
- SMO230G0037
- SMO340G0153
- SMO347G0570
- SMO367G0518

RNA biosynthesis > transcriptional regulation > phosphatase-type transcription factor (DBP) (2):
- SMO347G0274
- SMO141G0278

RNA biosynthesis > transcriptional regulation > transcription factor (BZR) (5):
SMO145G0160, SMO164G0054, SMO238G0037, SMO351G0386, SMO367G0909

RNA biosynthesis > transcriptional regulation > transcription factor (LFY) (2):
- SMO347G0146
- SMO347G0183

RNA biosynthesis > transcriptional regulation > transcription factor (LIM) (3):
SMO114G0128, SMO353G0337, SMO367G0448

RNA biosynthesis > transcriptional regulation > bZIP  transcription factor superfamily (30):
SMO147G0320 SMO353G0031 SMO146G0131 SMO220G0004 SMO146G0389 SMO367G0542 SMO143G0256 SMO203G0264 SMO117G0079 SMO118G0015 SMO119G0243 SMO171G0111 SMO271G0144 SMO199G0056 SMO351G0354 SMO367G0184 SMO116G0018 SMO351G0545 SMO116G0083 SMO239G0086 SMO167G0002 SMO339G0025 SMO364G0162 SMO117G0204 SMO361G0400
SMO203G0098 SMO172G0126 SMO200G0032 SMO361G0207 SMO169G0174

RNA biosynthesis > transcriptional regulation > transcription factor (HRT) (2):
- SMO139G0129
- SMO157G0009

RNA biosynthesis > transcriptional regulation > transcription factor (PLATZ) (16):
- SMO111G0021
- SMO111G0056
- SMO111G0078
- SMO117G0149
- SMO117G0200
- SMO119G0112
- SMO141G0043
- SMO143G0135
- SMO163G0087
- SMO169G0233
- SMO239G0128
- SMO293G0009
- SMO304G0060
- SMO353G0207
- SMO361G0269
- SMO365G0066

RNA biosynthesis > transcriptional regulation > transcription factor (TIFY) (9):
SMO143G0273, SMO356G0236, SMO141G0155, SMO153G0002, SMO329G0085, SMO238G0018, SMO351G0489, SMO348G0038, SMO203G0034

RNA biosynthesis > transcriptional regulation > transcription factor (SRS) (4):
SMO118G0328, SMO137G0218, SMO144G0112, SMO165G0041

RNA biosynthesis > transcriptional regulation > transcription factor (SAP) (1):
- SMO364G0494

RNA biosynthesis > transcriptional regulation > transcription factor (HUA2) (3):
- SMO361G0361
- SMO141G0227
- SMO144G0013

RNA biosynthesis > transcriptional regulation > NF-Y transcription factor complex (9):
- SMO116G0396
- SMO117G0054
- SMO117G0172
- SMO144G0127
- SMO145G0197
- SMO239G0057
- SMO361G0815
- SMO364G0582
- SMO367G0294

RNA biosynthesis > transcriptional regulation > B3  transcription factor superfamily (18):
SMO146G0070 SMO265G0014 SMO364G0655 SMO232G0077 SMO340G0023 SMO351G0665 SMO367G0570 SMO197G0047 SMO270G0069 SMO200G0112 SMO270G0097 SMO164G0044 SMO146G0111 SMO367G0941 SMO146G0202 SMO347G0003 SMO356G0120 SMO172G0111

RNA biosynthesis > transcriptional regulation > GRF-GIF transcription factor complex (7):
SMO137G0327, SMO142G0065, SMO143G0222, SMO170G0028, SMO196G0098, SMO198G0012, SMO358G0689

RNA biosynthesis > transcriptional regulation > transcriptional repression (22):
SMO112G0058, SMO114G0075, SMO116G0001, SMO117G0143, SMO117G0152, SMO118G0058, SMO118G0512, SMO146G0159, SMO153G0002, SMO230G0013, SMO307G0036, SMO340G0116, SMO343G0093, SMO348G0038, SMO356G0236, SMO358G0185, SMO361G0011, SMO361G0317, SMO364G0177, SMO367G0268, SMO367G0643, SMO367G1235

RNA biosynthesis > transcriptional regulation > transcriptional co-activator (BET/GTE) (3):
- SMO146G0352
- SMO203G0036
- SMO351G0579

RNA biosynthesis > transcriptional regulation > transcriptional co-activator (P15) (2):
SMO353G0044, SMO116G0432

RNA biosynthesis > transcriptional regulation > transcriptional co-regulator (Pirin) (1):
- SMO337G0068

RNA biosynthesis > transcriptional regulation > NIN-like  transcription factor superfamily (18):
SMO137G0279, SMO306G0046, SMO356G0505, SMO114G0031, SMO254G0013, SMO114G0102, SMO137G0339, SMO145G0176, SMO343G0116, SMO114G0111, SMO114G0100, SMO114G0020, SMO358G0514, SMO228G0015, SMO228G0087, SMO228G0043, SMO114G0034, SMO114G0017

RNA biosynthesis > transcriptional regulation > AP2/ERF  transcription factor superfamily (37):
- SMO146G0284
- SMO367G0941
- SMO116G0496
- SMO171G0074
- SMO141G0305
- SMO228G0197
- SMO164G0044
- SMO143G0086
- SMO367G0095
- SMO146G0053
- SMO172G0031
- SMO145G0081
- SMO358G0523
- SMO004G0022
- SMO365G0038
- SMO361G0763
- SMO343G0120
- SMO118G0236
- SMO367G1095
- SMO115G0228
- SMO367G1227
- SMO174G0250
- SMO356G0446
- SMO361G0262
- SMO174G0263
- SMO147G0303
- SMO367G0683
- SMO196G0173
- SMO137G0139
- SMO340G0045
- SMO145G0049
- SMO228G0046
- SMO331G0013
- SMO174G0153
- SMO347G0378
- SMO244G0101
- SMO119G0418

RNA biosynthesis > transcriptional regulation > AHL transcription factor superfamily (5):
SMO117G0220, SMO118G0320, SMO144G0060, SMO203G0168, SMO361G0701

RNA biosynthesis > transcriptional regulation > transcription factor (TCX/CPP) (4):
- SMO174G0066
- SMO367G0944
- SMO137G0297
- SMO196G0171
